UDP-D-galactose biosynthesis

Organism: Yersinia pestis CO92
Source: YPES214092Cyc 21.5 (computationally predicted pathway/genome database)

Steps:
1. UDP-α-D-glucose <=> UDP-α-D-galactose (EC 5.1.3.2; UDPGLUCEPIM-RXN)
   enzyme: UDP-galactose-4-epimerase, encoded by galE (YPO1139)

Genes (1): galE

Identifier: PWY-7344
Pathway class: UDP-sugar Biosynthesis
Linked pathways: UDP-α-D-glucose -> UDP-glucose biosynthesis
Evidence: computational
